# Photosynthesis > photophosphorylation > photosystem II > photosynthetic acclimation

Organism: Miscanthus sinensis
Source: MapMan bin assignment (PLAZA 5.0)

Photosynthesis > photophosphorylation > photosystem II > photosynthetic acclimation > regulatory phosphorylation (7):
Misin16G221200, Misin05G049800, Misin05G168200, Misin06G160200, Misin05G048900, Misin17G224300, Misin16G175500

Photosynthesis > photophosphorylation > photosystem II > photosynthetic acclimation > regulatory acetylation (2):
MisinT503900 Misin16G176300

Photosynthesis > photophosphorylation > photosystem II > photosynthetic acclimation > non-photochemical quenching (NPQ) (22):
- Misin01G118800
- Misin01G353200
- Misin01G375900
- Misin01G516500
- Misin01G516700
- Misin02G106700
- Misin02G333300
- Misin02G351500
- Misin02G366300
- Misin02G509400
- Misin02G509500
- Misin05G366400
- Misin06G338700
- Misin11G039500
- Misin11G101400
- Misin11G220300
- Misin12G027300
- Misin12G051100
- Misin12G097900
- Misin12G234100
- Misin13G017500
- Misin13G017800

Photosynthesis > photophosphorylation > photosystem II > photosynthetic acclimation > thylakoid grana stacking (15):
Misin02G290300, Misin03G197700, Misin03G250100, Misin04G212500, Misin04G279500, Misin05G276200, Misin06G269800, Misin07G470300, Misin07G493900, Misin07G501300, Misin08G284600, Misin15G148400, Misin18G116900, Misin19G116400, MisinT560300

Photosynthesis > photophosphorylation > photosystem II > photosynthetic acclimation > acclimation factor activities (12):
- Misin02G385800
- Misin07G327700
- Misin07G406800
- Misin08G196400
- Misin10G155900
- Misin11G230700
- Misin12G244300
- Misin16G075100
- Misin17G069100
- Misin18G261500
- MisinT541700
- MisinT545600

Identifier: 1.1.1.5
Parent bin: Photosynthesis > photophosphorylation > photosystem II
Child terms with annotated genes: Photosynthesis > photophosphorylation > photosystem II > photosynthetic acclimation > regulatory phosphorylation (7); Photosynthesis > photophosphorylation > photosystem II > photosynthetic acclimation > regulatory acetylation (2); Photosynthesis > photophosphorylation > photosystem II > photosynthetic acclimation > non-photochemical quenching (NPQ) (22); Photosynthesis > photophosphorylation > photosystem II > photosynthetic acclimation > thylakoid grana stacking (15); Photosynthesis > photophosphorylation > photosystem II > photosynthetic acclimation > acclimation factor activities (12)
